ecHepG2_batch (ecModels, ecHepG2): Glycine, serine and threonine metabolism
Organism: Homo sapiens
121 reactions and 36 genes.

1. HMR_9718, EC 2.7.1.39
   ATP + homoserine → ADP + O-phospho-L-homoserine  (cytosol)

2. HMR_9486, EC 4.2.3.1
   H2O + O-phospho-L-homoserine → Pi + threonine  (cytosol)
   Genes: THNSL1

3. (No1)
   threonine [cytosol] + 2.0276e-06 prot_Q96GA7 [extracellular] → 2-oxobutyrate [cytosol] + NH3 [cytosol]
   Genes: SDSL

4. HMR_8442, EC 1.2.7.2
   2-oxobutyrate + CoA + NAD+ → CO2 + H+ + NADH + propanoyl-CoA  (cytosol)

5. (No1)
   ATP [cytosol] + glycerate [cytosol] + 1.3889e-06 prot_Q8IVS8 [extracellular] → 3-phospho-D-glycerate [cytosol] + ADP [cytosol]
   Genes: GLYCTK

6. (arm)
   3-phospho-D-glycerate + NAD+ → pmet_HMR_3839  (cytosol)
   Genes: PHGDH or UBAC2

7. (No1)
   pmet_HMR_3839 [cytosol] + 8.9318e-07 prot_O43175 [extracellular] → 3-phosphonooxypyruvate [cytosol] + H+ [cytosol] + NADH [cytosol]
   Genes: PHGDH

8. (No1)
   3-phosphonooxypyruvate [cytosol] + glutamate [cytosol] + 0.00015873 prot_Q9Y617 [extracellular] → 3-phosphoserine [cytosol] + AKG [cytosol]
   Genes: PSAT1

9. (arm)
   3-phosphoserine + H2O → pmet_HMR_3843  (cytosol)
   Genes: VPS29 or PSPH

10. (No1)
   pmet_HMR_3843 [cytosol] + 3.4549e-07 prot_Q9UBQ0 [extracellular] → Pi [cytosol] + serine [cytosol]
   Genes: VPS29

11. (No1)
   serine [cytosol] + THF [cytosol] + 3.1037e-05 prot_P34896 [extracellular] → 5,10-methylene-THF [cytosol] + glycine [cytosol] + H2O [cytosol]
   Genes: SHMT1

12. (reversible) (No1)
   5,10-methylene-THF [cytosol] + glycine [cytosol] + H2O [cytosol] + 5.5556e-05 prot_P34896 [extracellular] → serine [cytosol] + THF [cytosol]
   Genes: SHMT1

13. (arm)
   serine → pmet_HMR_3883  (cytosol)
   Genes: SDSL or SRR

14. (No1)
   pmet_HMR_3883 [cytosol] + 2.0276e-06 prot_Q96GA7 [extracellular] → NH3 [cytosol] + pyruvate [cytosol]
   Genes: SDSL

15. (No1)
   pyruvate [cytosol] + serine [cytosol] + 0.0007716 prot_P21549 [extracellular] → alanine [cytosol] + hydroxypyruvate [cytosol]
   Genes: AGXT

16. (No2)
   pmet_HMR_3883 [cytosol] + 0.00019701 prot_Q9GZT4 [extracellular] → NH3 [cytosol] + pyruvate [cytosol]
   Genes: SRR

17. (arm)
   serine → pmet_HMR_4200  (cytosol)
   Genes: SDSL or SRR

18. (No1)
   2.0276e-06 prot_Q96GA7 [extracellular] + pmet_HMR_4200 [cytosol] → dehydroalanine [cytosol] + H2O [cytosol]
   Genes: SDSL

19. (arm)
   dehydroalanine + H2O → pmet_HMR_3974  (cytosol)
   Genes: SDSL or SRR

20. (No1)
   2.0276e-06 prot_Q96GA7 [extracellular] + pmet_HMR_3974 [cytosol] → NH3 [cytosol] + pyruvate [cytosol]
   Genes: SDSL

21. (No2)
   0.00019701 prot_Q9GZT4 [extracellular] + pmet_HMR_3974 [cytosol] → NH3 [cytosol] + pyruvate [cytosol]
   Genes: SRR

22. (No2)
   0.00019701 prot_Q9GZT4 [extracellular] + pmet_HMR_4200 [cytosol] → dehydroalanine [cytosol] + H2O [cytosol]
   Genes: SRR

23. (No1)
   5 ATP [cytosol] + 5 glutamate [cytosol] + THF [cytosol] + 0.00023742 prot_Q05932 [extracellular] → 5 ADP [cytosol] + 5 Pi [cytosol] + THF-hexaglutamate [cytosol]
   Genes: FPGS

24. (No1)
   5 H2O [cytosol] + THF-hexaglutamate [cytosol] + 5.763e-06 prot_Q92820 [extracellular] → 5 glutamate [cytosol] + THF [cytosol]
   Genes: GGH

25. (No1)
   glycine [cytosol] + SAM [cytosol] + 5.3522e-06 prot_Q14749 [extracellular] → SAH [cytosol] + sarcosine [cytosol]
   Genes: GNMT

26. (arm)
   formaldehyde + H+ + NADPH + sarcosine → pmet_HMR_4700  (cytosol)
   Genes: PDPR or DMGDH

27. (No1)
   pmet_HMR_4700 [cytosol] + 0.00092593 prot_Q8NCN5 [extracellular] → dimethylglycine [cytosol] + H2O [cytosol] + NADP+ [cytosol]
   Genes: PDPR

28. (reversible) (arm)
   dimethylglycine + H2O + NADP+ → pmet_HMR_4700_REV  (cytosol)
   Genes: PDPR or DMGDH

29. (reversible) (No1)
   0.00092593 prot_Q8NCN5 [extracellular] + pmet_HMR_4700_REV [cytosol] → formaldehyde [cytosol] + H+ [cytosol] + NADPH [cytosol] + sarcosine [cytosol]
   Genes: PDPR

30. (reversible) (No2)
   0.00092593 prot_Q9UI17 [extracellular] + pmet_HMR_4700_REV [cytosol] → formaldehyde [cytosol] + H+ [cytosol] + NADPH [cytosol] + sarcosine [cytosol]
   Genes: DMGDH

31. (No2)
   pmet_HMR_4700 [cytosol] + 0.00092593 prot_Q9UI17 [extracellular] → dimethylglycine [cytosol] + H2O [cytosol] + NADP+ [cytosol]
   Genes: DMGDH

32. (No2)
   pmet_HMR_3843 [cytosol] + 3.4549e-07 prot_P78330 [extracellular] → Pi [cytosol] + serine [cytosol]
   Genes: PSPH

33. (reversible) (No1)
   3-phosphoserine [cytosol] + AKG [cytosol] + 3.4722e-05 prot_Q9Y617 [extracellular] → 3-phosphonooxypyruvate [cytosol] + glutamate [cytosol]
   Genes: PSAT1

34. (reversible) (arm)
   3-phosphonooxypyruvate + H+ + NADH → pmet_HMR_3839_REV  (cytosol)
   Genes: PHGDH or UBAC2

35. (reversible) (No1)
   3.5251e-08 prot_O43175 [extracellular] + pmet_HMR_3839_REV [cytosol] → 3-phospho-D-glycerate [cytosol] + NAD+ [cytosol]
   Genes: PHGDH

36. (reversible) (No2)
   3.5251e-08 prot_Q8NBM4 [extracellular] + pmet_HMR_3839_REV [cytosol] → 3-phospho-D-glycerate [cytosol] + NAD+ [cytosol]
   Genes: UBAC2

37. (No2)
   pmet_HMR_3839 [cytosol] + 8.9318e-07 prot_Q8NBM4 [extracellular] → 3-phosphonooxypyruvate [cytosol] + H+ [cytosol] + NADH [cytosol]
   Genes: UBAC2

38. (No1)
   ATP [mitochondria] + glycerate [mitochondria] + 1.3889e-06 prot_Q8IVS8 [extracellular] → 3-phospho-D-glycerate [mitochondria] + ADP [mitochondria]
   Genes: GLYCTK

39. (arm)
   H2O + O2 + sarcosine → pmet_HMR_3849  (peroxisome)
   Genes: SARDH or PIPOX

40. (No1)
   0.0042735 prot_Q9UL12 [extracellular] + pmet_HMR_3849 [peroxisome] → formaldehyde [peroxisome] + glycine [peroxisome] + H2O2 [peroxisome]
   Genes: SARDH

41. (No2)
   pmet_HMR_3849 [peroxisome] + 2.7503e-06 prot_Q9P0Z9 [extracellular] → formaldehyde [peroxisome] + glycine [peroxisome] + H2O2 [peroxisome]
   Genes: PIPOX

42. (No1)
   aminoacetone [cytosol] + H2O [cytosol] + O2 [cytosol] + 0.00019026 prot_Q16853 [extracellular] → H2O2 [cytosol] + methylglyoxal [cytosol] + NH3 [cytosol]
   Genes: AOC3

43. (No1)
   H+ [cytosol] + methylglyoxal [cytosol] + NADH [cytosol] + 1.2626e-09 prot_Q9UBQ7 [extracellular] → D-lactaldehyde [cytosol] + NAD+ [cytosol]
   Genes: GRHPR

44. (No1)
   choline [cytosol] + NAD+ [cytosol] + 1.7156e-06 prot_Q8NE62 [extracellular] → betaine [cytosol] + H+ [cytosol] + NADH [cytosol]
   Genes: CHDH

45. (No1)
   betaine [cytosol] + H2O [cytosol] + NAD+ [cytosol] + 7.9365e-05 prot_P49419 [extracellular] → betaine [cytosol] + 2 H+ [cytosol] + NADH [cytosol]
   Genes: ALDH7A1

46. (arm)
   betaine + homocysteine → pmet_HMR_4699  (cytosol)
   Genes: BHMT2 or BHMT

47. (No1)
   pmet_HMR_4699 [cytosol] + 0.0074074 prot_Q9H2M3 [extracellular] → dimethylglycine [cytosol] + methionine [cytosol]
   Genes: BHMT2

48. (No2)
   pmet_HMR_4699 [cytosol] + 3.1566e-06 prot_Q93088 [extracellular] → dimethylglycine [cytosol] + methionine [cytosol]
   Genes: BHMT

49. (No1)
   betaine [cytosol] + H2O [cytosol] + NADP+ [cytosol] + 1.0064e-06 prot_P49419 [extracellular] → betaine [cytosol] + 2 H+ [cytosol] + NADPH [cytosol]
   Genes: ALDH7A1

50. (No1)
   alanine [mitochondria] + glyoxalate [mitochondria] + 2.1204e-06 prot_P21549 [extracellular] → glycine [mitochondria] + pyruvate [mitochondria]
   Genes: AGXT

51. (No1)
   glycine [mitochondria] + succinyl-CoA [mitochondria] + 0.00030193 prot_P13196 [extracellular] → 5-aminolevulinate [mitochondria] + CO2 [mitochondria] + CoA [mitochondria]
   Genes: ALAS1

52. (No1)
   5,10-methylene-THF [mitochondria] + glycine [mitochondria] + H2O [mitochondria] + 5.5556e-05 prot_P34897 [extracellular] → serine [mitochondria] + THF [mitochondria]
   Genes: SHMT2

53. (reversible) (No1)
   serine [mitochondria] + THF [mitochondria] + 3.1037e-05 prot_P34897 [extracellular] → 5,10-methylene-THF [mitochondria] + glycine [mitochondria] + H2O [mitochondria]
   Genes: SHMT2

54. (arm)
   glycine + lipoamide → pmet_HMR_8433  (mitochondria)
   Genes: DLD or GCSH or AMT or GLDC

55. (No1)
   4.2801e-07 prot_P09622 [extracellular] + pmet_HMR_8433 [mitochondria] → CO2 [mitochondria] + S-aminomethyldihydrolipoamide [mitochondria]
   Genes: DLD

56. (arm)
   S-aminomethyldihydrolipoamide + THF → pmet_HMR_8434  (mitochondria)
   Genes: DLD or GCSH or AMT or GLDC

57. (No1)
   3.0899e-07 prot_P09622 [extracellular] + pmet_HMR_8434 [mitochondria] → 5,10-methylene-THF [mitochondria] + dihydrolipoamide [mitochondria] + NH3 [mitochondria]
   Genes: DLD

58. (reversible) (arm)
   dihydrolipoamide + NAD+ → pmet_HMR_6409_REV  (mitochondria)
   Genes: DLD or GCSH or AMT or GLDC

59. (reversible) (No1)
   3.0899e-07 prot_P09622 [extracellular] + pmet_HMR_6409_REV [mitochondria] → H+ [mitochondria] + lipoamide [mitochondria] + NADH [mitochondria]
   Genes: DLD

60. (arm)
   H+ + lipoamide + NADH → pmet_HMR_6409  (mitochondria)
   Genes: DLD or GCSH or AMT or GLDC

61. (No1)
   4.2801e-07 prot_P09622 [extracellular] + pmet_HMR_6409 [mitochondria] → dihydrolipoamide [mitochondria] + NAD+ [mitochondria]
   Genes: DLD

62. (No2)
   pmet_HMR_6409 [mitochondria] + 4.2801e-07 prot_P23434 [extracellular] → dihydrolipoamide [mitochondria] + NAD+ [mitochondria]
   Genes: GCSH

63. (No3)
   pmet_HMR_6409 [mitochondria] + 1.3291e-05 prot_P48728 [extracellular] → dihydrolipoamide [mitochondria] + NAD+ [mitochondria]
   Genes: AMT

64. (No4)
   pmet_HMR_6409 [mitochondria] + 4.5687e-05 prot_P23378 [extracellular] → dihydrolipoamide [mitochondria] + NAD+ [mitochondria]
   Genes: GLDC

65. (reversible) (No2)
   3.0899e-07 prot_P23434 [extracellular] + pmet_HMR_6409_REV [mitochondria] → H+ [mitochondria] + lipoamide [mitochondria] + NADH [mitochondria]
   Genes: GCSH

66. (reversible) (No3)
   1.3291e-05 prot_P48728 [extracellular] + pmet_HMR_6409_REV [mitochondria] → H+ [mitochondria] + lipoamide [mitochondria] + NADH [mitochondria]
   Genes: AMT

67. (reversible) (No4)
   4.5687e-05 prot_P23378 [extracellular] + pmet_HMR_6409_REV [mitochondria] → H+ [mitochondria] + lipoamide [mitochondria] + NADH [mitochondria]
   Genes: GLDC

68. (No2)
   3.0899e-07 prot_P23434 [extracellular] + pmet_HMR_8434 [mitochondria] → 5,10-methylene-THF [mitochondria] + dihydrolipoamide [mitochondria] + NH3 [mitochondria]
   Genes: GCSH

69. (No3)
   1.3291e-05 prot_P48728 [extracellular] + pmet_HMR_8434 [mitochondria] → 5,10-methylene-THF [mitochondria] + dihydrolipoamide [mitochondria] + NH3 [mitochondria]
   Genes: AMT

70. (No4)
   4.5687e-05 prot_P23378 [extracellular] + pmet_HMR_8434 [mitochondria] → 5,10-methylene-THF [mitochondria] + dihydrolipoamide [mitochondria] + NH3 [mitochondria]
   Genes: GLDC

71. (No2)
   4.2801e-07 prot_P23434 [extracellular] + pmet_HMR_8433 [mitochondria] → CO2 [mitochondria] + S-aminomethyldihydrolipoamide [mitochondria]
   Genes: GCSH

72. (No3)
   1.3291e-05 prot_P48728 [extracellular] + pmet_HMR_8433 [mitochondria] → CO2 [mitochondria] + S-aminomethyldihydrolipoamide [mitochondria]
   Genes: AMT

73. (No4)
   4.5687e-05 prot_P23378 [extracellular] + pmet_HMR_8433 [mitochondria] → CO2 [mitochondria] + S-aminomethyldihydrolipoamide [mitochondria]
   Genes: GLDC

74. (arm)
   glycine + lipoylprotein → pmet_HMR_8435  (mitochondria)
   Genes: DLD or GCSH or AMT or GLDC

75. (No1)
   3.0899e-07 prot_P09622 [extracellular] + pmet_HMR_8435 [mitochondria] → CO2 [mitochondria] + S-aminomethyldihydrolipoylprotein [mitochondria]
   Genes: DLD

76. (arm)
   S-aminomethyldihydrolipoylprotein + THF → pmet_HMR_8436  (mitochondria)
   Genes: DLD or GCSH or AMT or GLDC

77. (No1)
   3.0899e-07 prot_P09622 [extracellular] + pmet_HMR_8436 [mitochondria] → 5,10-methylene-THF [mitochondria] + dihydrolipoylprotein [mitochondria] + NH3 [mitochondria]
   Genes: DLD

78. (reversible) (arm)
   dihydrolipoylprotein + NAD+ → pmet_HMR_8437_REV  (mitochondria)
   Genes: DLD or GCSH or AMT or GLDC

79. (reversible) (No1)
   4.8393e-07 prot_P09622 [extracellular] + pmet_HMR_8437_REV [mitochondria] → H+ [mitochondria] + lipoylprotein [mitochondria] + NADH [mitochondria]
   Genes: DLD

80. (arm)
   H+ + lipoylprotein + NADH → pmet_HMR_8437  (mitochondria)
   Genes: DLD or GCSH or AMT or GLDC

81. (No1)
   8.1699e-07 prot_P09622 [extracellular] + pmet_HMR_8437 [mitochondria] → dihydrolipoylprotein [mitochondria] + NAD+ [mitochondria]
   Genes: DLD

82. (No2)
   8.1699e-07 prot_P23434 [extracellular] + pmet_HMR_8437 [mitochondria] → dihydrolipoylprotein [mitochondria] + NAD+ [mitochondria]
   Genes: GCSH

83. (No3)
   1.3291e-05 prot_P48728 [extracellular] + pmet_HMR_8437 [mitochondria] → dihydrolipoylprotein [mitochondria] + NAD+ [mitochondria]
   Genes: AMT

84. (No4)
   4.5687e-05 prot_P23378 [extracellular] + pmet_HMR_8437 [mitochondria] → dihydrolipoylprotein [mitochondria] + NAD+ [mitochondria]
   Genes: GLDC

85. (reversible) (No2)
   4.8393e-07 prot_P23434 [extracellular] + pmet_HMR_8437_REV [mitochondria] → H+ [mitochondria] + lipoylprotein [mitochondria] + NADH [mitochondria]
   Genes: GCSH

86. (reversible) (No3)
   1.3291e-05 prot_P48728 [extracellular] + pmet_HMR_8437_REV [mitochondria] → H+ [mitochondria] + lipoylprotein [mitochondria] + NADH [mitochondria]
   Genes: AMT

87. (reversible) (No4)
   4.5687e-05 prot_P23378 [extracellular] + pmet_HMR_8437_REV [mitochondria] → H+ [mitochondria] + lipoylprotein [mitochondria] + NADH [mitochondria]
   Genes: GLDC

88. (No2)
   3.0899e-07 prot_P23434 [extracellular] + pmet_HMR_8436 [mitochondria] → 5,10-methylene-THF [mitochondria] + dihydrolipoylprotein [mitochondria] + NH3 [mitochondria]
   Genes: GCSH

89. (No3)
   1.3291e-05 prot_P48728 [extracellular] + pmet_HMR_8436 [mitochondria] → 5,10-methylene-THF [mitochondria] + dihydrolipoylprotein [mitochondria] + NH3 [mitochondria]
   Genes: AMT

90. (No4)
   4.5687e-05 prot_P23378 [extracellular] + pmet_HMR_8436 [mitochondria] → 5,10-methylene-THF [mitochondria] + dihydrolipoylprotein [mitochondria] + NH3 [mitochondria]
   Genes: GLDC

91. (No2)
   3.0899e-07 prot_P23434 [extracellular] + pmet_HMR_8435 [mitochondria] → CO2 [mitochondria] + S-aminomethyldihydrolipoylprotein [mitochondria]
   Genes: GCSH

92. (No3)
   1.3291e-05 prot_P48728 [extracellular] + pmet_HMR_8435 [mitochondria] → CO2 [mitochondria] + S-aminomethyldihydrolipoylprotein [mitochondria]
   Genes: AMT

93. (No4)
   4.5687e-05 prot_P23378 [extracellular] + pmet_HMR_8435 [mitochondria] → CO2 [mitochondria] + S-aminomethyldihydrolipoylprotein [mitochondria]
   Genes: GLDC

94. (reversible) (No1)
   acetyl-CoA [mitochondria] + glycine [mitochondria] + 1.5874e-05 prot_O75600 [extracellular] → CoA [mitochondria] + L-2-amino-3-oxobutanoic acid [mitochondria]
   Genes: GCAT

95. HMR_3860
   L-2-amino-3-oxobutanoic acid → aminoacetone + CO2  (mitochondria)

96. (No1)
   CoA [mitochondria] + L-2-amino-3-oxobutanoic acid [mitochondria] + 1.5874e-05 prot_O75600 [extracellular] → acetyl-CoA [mitochondria] + glycine [mitochondria]
   Genes: GCAT

97. (reversible) (No1)
   glycine [mitochondria] + succinyl-CoA [mitochondria] + 0.00030193 prot_P13196 [extracellular] → 2-amino-3-oxoadipate [mitochondria] + CoA [mitochondria]
   Genes: ALAS1

98. (No1)
   2-amino-3-oxoadipate [mitochondria] + CoA [mitochondria] + 0.00030193 prot_P13196 [extracellular] → glycine [mitochondria] + succinyl-CoA [mitochondria]
   Genes: ALAS1

99. (No1)
   dimethylglycine [mitochondria] + FAD [mitochondria] + H2O [mitochondria] + 0.00092593 prot_Q9UI17 [extracellular] → FADH2 [mitochondria] + formaldehyde [mitochondria] + sarcosine [mitochondria]
   Genes: DMGDH

100. (No1)
   choline [mitochondria] + FAD [mitochondria] + 1.7156e-06 prot_Q8NE62 [extracellular] → betaine [mitochondria] + FADH2 [mitochondria]
   Genes: CHDH

101. (No1)
   betaine [mitochondria] + H2O [mitochondria] + NAD+ [mitochondria] + 7.9365e-05 prot_P49419 [extracellular] → betaine [mitochondria] + 2 H+ [mitochondria] + NADH [mitochondria]
   Genes: ALDH7A1

102. (No1)
   FADH2 [mitochondria] + methacrylyl-CoA [mitochondria] + 6.825e-06 prot_P45954 [extracellular] → FAD [mitochondria] + isobutyryl-CoA [mitochondria]
   Genes: ACADSB

103. (reversible) (No1)
   FAD [mitochondria] + isobutyryl-CoA [mitochondria] + 6.825e-06 prot_P45954 [extracellular] → FADH2 [mitochondria] + methacrylyl-CoA [mitochondria]
   Genes: ACADSB

104. (No1)
   3-methylcrotonyl-CoA [mitochondria] + FADH2 [mitochondria] + 6.825e-06 prot_P45954 [extracellular] → FAD [mitochondria] + isovaleryl-CoA [mitochondria]
   Genes: ACADSB

105. (reversible) (No1)
   FAD [mitochondria] + isovaleryl-CoA [mitochondria] + 2.7778e-05 prot_P45954 [extracellular] → 3-methylcrotonyl-CoA [mitochondria] + FADH2 [mitochondria]
   Genes: ACADSB

106. (No1)
   2-methylbutyryl-CoA [mitochondria] + FAD [mitochondria] + 6.825e-06 prot_P45954 [extracellular] → FADH2 [mitochondria] + tiglyl-CoA [mitochondria]
   Genes: ACADSB

107. (reversible) (No1)
   FADH2 [mitochondria] + tiglyl-CoA [mitochondria] + 6.825e-06 prot_P45954 [extracellular] → 2-methylbutyryl-CoA [mitochondria] + FAD [mitochondria]
   Genes: ACADSB

108. (No1)
   pyruvate [peroxisome] + serine [peroxisome] + 0.0007716 prot_P21549 [extracellular] → alanine [peroxisome] + hydroxypyruvate [peroxisome]
   Genes: AGXT

109. (No1)
   alanine [peroxisome] + glyoxalate [peroxisome] + 2.1204e-06 prot_P21549 [extracellular] → glycine [peroxisome] + pyruvate [peroxisome]
   Genes: AGXT

110. (arm)
   ATP + creatine → pmet_HMR_4584  (cytosol)
   Genes: CKM or CKMT2 or CKB or CKMT1B

111. (No1)
   6.6613e-07 prot_P06732 [extracellular] + pmet_HMR_4584 [cytosol] → ADP [cytosol] + creatine-phosphate [cytosol] + 2 H+ [cytosol]
   Genes: CKM

112. (reversible) (arm)
   ADP + creatine-phosphate + 2 H+ → pmet_HMR_4584_REV  (cytosol)
   Genes: CKM or CKMT2 or CKB or CKMT1B

113. (reversible) (No1)
   5.7475e-07 prot_P06732 [extracellular] + pmet_HMR_4584_REV [cytosol] → ATP [cytosol] + creatine [cytosol]
   Genes: CKM

114. (reversible) (No2)
   5.7475e-07 prot_P17540 [extracellular] + pmet_HMR_4584_REV [cytosol] → ATP [cytosol] + creatine [cytosol]
   Genes: CKMT2

115. (reversible) (No3)
   5.7475e-07 prot_P12277 [extracellular] + pmet_HMR_4584_REV [cytosol] → ATP [cytosol] + creatine [cytosol]
   Genes: CKB

116. (reversible) (No4)
   5.7475e-07 prot_P12532 [extracellular] + pmet_HMR_4584_REV [cytosol] → ATP [cytosol] + creatine [cytosol]
   Genes: CKMT1B

117. (No2)
   6.6613e-07 prot_P17540 [extracellular] + pmet_HMR_4584 [cytosol] → ADP [cytosol] + creatine-phosphate [cytosol] + 2 H+ [cytosol]
   Genes: CKMT2

118. (No3)
   6.6613e-07 prot_P12277 [extracellular] + pmet_HMR_4584 [cytosol] → ADP [cytosol] + creatine-phosphate [cytosol] + 2 H+ [cytosol]
   Genes: CKB

119. (No4)
   6.6613e-07 prot_P12532 [extracellular] + pmet_HMR_4584 [cytosol] → ADP [cytosol] + creatine-phosphate [cytosol] + 2 H+ [cytosol]
   Genes: CKMT1B

120. (No1)
   glyoxalate [cytosol] + H+ [cytosol] + NADPH [cytosol] + 3.3029e-06 prot_Q9UBQ7 [extracellular] → glycolate [cytosol] + NADP+ [cytosol]
   Genes: GRHPR

121. (reversible) (No1)
   glycolate [cytosol] + NADP+ [cytosol] + 4.1459e-06 prot_Q9UBQ7 [extracellular] → glyoxalate [cytosol] + H+ [cytosol] + NADPH [cytosol]
   Genes: GRHPR